Pathway: Tyrosine metabolism - Melioribacter roseus
KEGG pathway mro00350
Organism: Melioribacter roseus (Prokaryotes > Bacteria > Ignavibacteriota > Melioribacter)
Genes are placed on KEGG's reference pathway by orthology. The organism may not use every step.
Class: Metabolism > Amino acid metabolism

## Reactions
  L-Tyrosine <=> 3-(4-Hydroxyphenyl)pyruvate. L-Tyrosine + 2-Oxoglutarate <=> 3-(4-Hydroxyphenyl)pyruvate + L-Glutamate (R00734, EC 2.6.1.1, 2.6.1.9). Catalysed by aspartate aminotransferase: MROS_1373, MROS_1626; histidinol-phosphate aminotransferase: MROS_2793.
  3,4-Dihydroxy-L-phenylalanine => Dopamine. 3,4-Dihydroxy-L-phenylalanine <=> Dopamine + CO2 (R02080, EC 4.1.1.28). Catalysed by aromatic-L-amino-acid/L-tryptophan decarboxylase: MROS_1175.
  L-Tyrosine <=> Phenol. L-Tyrosine + H2O <=> Phenol + Pyruvate + Ammonia (R00728, EC 4.1.99.2). Catalysed by tyrosine phenol-lyase: MROS_0698, MROS_1546.
  L-Tyrosine => Tyramine. L-Tyrosine <=> Tyramine + CO2 (R00736, EC 4.1.1.28). Catalysed by aromatic-L-amino-acid/L-tryptophan decarboxylase: MROS_1175.
  Succinate semialdehyde => Succinate. Succinate semialdehyde + NAD+ + H2O <=> Succinate + NADH + H+ (R00713, EC 1.2.1.16). Catalysed by succinate-semialdehyde dehydrogenase / glutarate-semialdehyde dehydrogenase: MROS_0734.
  Succinate semialdehyde => Succinate. Succinate semialdehyde + NADP+ + H2O <=> Succinate + NADPH + H+ (R00714, EC 1.2.1.16, 1.2.1.79). Catalysed by succinate-semialdehyde dehydrogenase / glutarate-semialdehyde dehydrogenase: MROS_0734.
